# Cysteine and methionine metabolism - Macrococcus equipercicus
KEGG pathway mequ00270
Organism: Macrococcus equipercicus (Prokaryotes > Bacteria > Bacilli > Macrococcus)
Derived from the reference map by orthology, which does not show that the pathway is active here.
Only part of this genome's gene assignments is listed here.
Class: Metabolism > Amino acid metabolism

Cysteine and methionine are sulfur-containing amino acids. Cysteine is synthesized from serine through different pathways in different organism groups. In bacteria and plants, cysteine is converted from serine (via acetylserine) by transfer of hydrogen sulfide. In animals, methionine-derived homocysteine is used as sulfur source and its condensation product with serine (cystathionine) is converted to cysteine. Cysteine is metabolized to pyruvate in multiple routes. Methionine is an essential amino acid, which animals cannot synthesize. In bacteria and plants, methionine is synthesized from aspartate. S-Adenosylmethionine (SAM), synthesized from methionine and ATP, is a methyl group donor in many important transfer reactions including DNA methylation for regulation of gene expression. SAM may also be used to regenerate methionine in the methionine salvage pathway.

## Methionine salvage pathway (module M00034, complete in this genome)
1. L-Methionine => S-Adenosyl-L-methionine. Orthophosphate + Diphosphate + S-Adenosyl-L-methionine <=> ATP + L-Methionine + H2O (R00177, EC 2.5.1.6). Catalysed by S-adenosylmethionine synthetase: metK (KFV11_08310).
2. S-Adenosyl-L-methionine => S-Adenosylmethioninamine. S-Adenosyl-L-methionine + H+ <=> S-Adenosylmethioninamine + CO2 (R00178, EC 4.1.1.50). Catalysed by S-adenosylmethionine decarboxylase: KFV11_09460.
3. S-Adenosylmethioninamine => 5'-Methylthioadenosine. S-Adenosylmethioninamine + Putrescine <=> 5'-Methylthioadenosine + Spermidine (R01920, EC 2.5.1.16). Catalysed by spermidine synthase: speE (KFV11_09465).
4. 5'-Methylthioadenosine => 5-Methylthio-D-ribose. 5'-Methylthioadenosine + H2O <=> Adenine + 5-Methylthio-D-ribose (R01401, EC 3.2.2.9). Catalysed by adenosylhomocysteine nucleosidase: mtnN (KFV11_07025).
5. 5-Methylthio-D-ribose => S-Methyl-5-thio-D-ribose 1-phosphate. ATP + 5-Methylthio-D-ribose <=> ADP + S-Methyl-5-thio-D-ribose 1-phosphate (R04143, EC 2.7.1.100). Catalysed by 5-methylthioribose kinase: mtnK (KFV11_01845).
- Alternative to steps 4-5: 5'-Methylthioadenosine => S-Methyl-5-thio-D-ribose 1-phosphate. 5'-Methylthioadenosine + Orthophosphate <=> Adenine + S-Methyl-5-thio-D-ribose 1-phosphate (R01402, EC 2.4.2.28). Catalysed by purine-nucleoside/S-methyl-5'-thioadenosine phosphorylase / adenosine deaminase: pgeF (KFV11_04260).
6. S-Methyl-5-thio-D-ribose 1-phosphate <=> S-Methyl-5-thio-D-ribulose 1-phosphate (R04420, EC 5.3.1.23). Catalysed by methylthioribose-1-phosphate isomerase: mtnA (KFV11_01850).
7. S-Methyl-5-thio-D-ribulose 1-phosphate => 2,3-Diketo-5-methylthiopentyl-1-phosphate. S-Methyl-5-thio-D-ribulose 1-phosphate <=> 2,3-Diketo-5-methylthiopentyl-1-phosphate + H2O (R07392, EC 4.2.1.109). Catalysed by methylthioribulose-1-phosphate dehydratase: mtnB (KFV11_01865).
8. 2,3-Diketo-5-methylthiopentyl-1-phosphate <=> 2-Hydroxy-3-keto-5-methylthiopentenyl-1-phosphate (R07393, EC 5.3.2.5). Catalysed by 2,3-diketo-5-methylthiopentyl-1-phosphate enolase: KFV11_01855.
9. 2-Hydroxy-3-keto-5-methylthiopentenyl-1-phosphate => 1,2-Dihydroxy-5-(methylthio)pent-1-en-3-one. 2-Hydroxy-3-keto-5-methylthiopentenyl-1-phosphate + H2O <=> 1,2-Dihydroxy-5-(methylthio)pent-1-en-3-one + Orthophosphate (R07394, EC 3.1.3.87). Catalysed by 2-hydroxy-3-keto-5-methylthiopentenyl-1-phosphate phosphatase: KFV11_01860.
10. 1,2-Dihydroxy-5-(methylthio)pent-1-en-3-one => 4-Methylthio-2-oxobutanoic acid. 1,2-Dihydroxy-5-(methylthio)pent-1-en-3-one + Oxygen <=> 4-Methylthio-2-oxobutanoic acid + Formate (R07364, EC 1.13.11.54). Catalysed by 1,2-dihydroxy-3-keto-5-methylthiopentene dioxygenase: KFV11_01870.
11. 4-Methylthio-2-oxobutanoic acid <=> L-Methionine. L-Glutamine + 4-Methylthio-2-oxobutanoic acid <=> 2-Oxoglutaramate + L-Methionine (R12507, EC 2.6.1.117). Catalysed by L-glutamine---4-(methylsulfanyl)-2-oxobutanoate aminotransferase: KFV11_01080.

## Cysteine biosynthesis, serine => cysteine (module M00021, complete in this genome)
1. L-Serine <=> O-Acetyl-L-serine. L-Serine + Acetyl-CoA <=> O-Acetyl-L-serine + CoA (R00586, EC 2.3.1.30). Catalysed by serine O-acetyltransferase: cysE (KFV11_10830).
2. O-Acetyl-L-serine + Hydrogen sulfide => L-Cysteine. O-Acetyl-L-serine + Hydrogen sulfide <=> L-Cysteine + Acetate (R00897, EC 2.5.1.47). Catalysed by cysteine synthase: cysK (KFV11_11025).

## Methionine biosynthesis, aspartate => homoserine => methionine (module M00017, partly present)
1. L-Aspartate => 4-Phospho-L-aspartate. ATP + L-Aspartate <=> ADP + 4-Phospho-L-aspartate (R00480, EC 2.7.2.4). Catalysed by aspartate kinase: KFV11_05430, KFV11_05800.
2. 4-Phospho-L-aspartate => L-Aspartate 4-semialdehyde. L-Aspartate 4-semialdehyde + Orthophosphate + NADP+ <=> 4-Phospho-L-aspartate + NADPH + H+ (R02291, EC 1.2.1.11). Catalysed by aspartate-semialdehyde dehydrogenase: KFV11_05805.
3. L-Aspartate 4-semialdehyde <=> L-Homoserine. L-Homoserine + NAD+ <=> L-Aspartate 4-semialdehyde + NADH + H+ (R01773, EC 1.1.1.3). Catalysed by homoserine dehydrogenase: KFV11_05435. Alternatively: L-Homoserine + NADP+ <=> L-Aspartate 4-semialdehyde + NADPH + H+ (R01775, EC 1.1.1.3). Catalysed by homoserine dehydrogenase: KFV11_05435.
4. L-Homoserine <=> O-Succinyl-L-homoserine. Reaction R01777.
5. O-Succinyl-L-homoserine => L-Cystathionine. O-Succinyl-L-homoserine + L-Cysteine <=> L-Cystathionine + Succinate (R03260, EC 2.5.1.48). Catalysed by cystathionine gamma-synthase: KFV11_00520.
6. From the product of step 3: L-Homoserine => O-Phospho-L-homoserine. ATP + L-Homoserine <=> ADP + O-Phospho-L-homoserine (R01771, EC 2.7.1.39). Catalysed by homoserine kinase: KFV11_05445.
7. O-Phospho-L-homoserine => L-Cystathionine. Reaction R13363.
8. L-Cystathionine => L-Homocysteine. L-Cystathionine + H2O <=> L-Homocysteine + Ammonia + Pyruvate (R01286, EC 4.4.1.13). Catalysed by cysteine-S-conjugate beta-lyase: KFV11_00525.
9. L-Homocysteine => L-Methionine. Reaction R00946 or R04405.

## Cysteine biosynthesis, methionine => cysteine (module M00609, partly present)
1. L-Methionine => S-Adenosyl-L-methionine. Reaction R00177 (metK), as in step 1 of module M00034.
2. S-Adenosyl-L-methionine => S-Adenosyl-L-homocysteine. Reaction R10404.
3. S-Adenosyl-L-homocysteine => S-Ribosyl-L-homocysteine. S-Adenosyl-L-homocysteine + H2O <=> S-Ribosyl-L-homocysteine + Adenine (R00194, EC 3.2.2.9). Catalysed by adenosylhomocysteine nucleosidase: mtnN.
4. S-Ribosyl-L-homocysteine => L-Homocysteine. S-Ribosyl-L-homocysteine <=> (S)-4,5-Dihydroxypentane-2,3-dione + L-Homocysteine (R01291, EC 4.4.1.21). Catalysed by S-ribosylhomocysteine lyase: KFV11_10185.
5. L-Homocysteine => L-Cystathionine. O-Acetyl-L-serine + L-Homocysteine <=> L-Cystathionine + Acetate (R10305, EC 2.5.1.134). Catalysed by cystathionine beta-synthase (O-acetyl-L-serine): KFV11_10175.
6. L-Cystathionine <=> L-Cysteine. L-Cystathionine + H2O <=> L-Cysteine + Ammonia + 2-Oxobutanoate (R01001, EC 4.4.1.1). Catalysed by cystathionine gamma-lyase / homocysteine desulfhydrase: KFV11_10180.

## Further reactions
- 1,2-Dihydroxy-5-(methylthio)pent-1-en-3-one => 3-(Methylthio)propanoate. 1,2-Dihydroxy-5-(methylthio)pent-1-en-3-one + Oxygen <=> 3-(Methylthio)propanoate + Formate + CO (R07363, EC 1.13.11.53). Catalysed by 1,2-dihydroxy-3-keto-5-methylthiopentene dioxygenase: KFV11_01870.
- L-Homocysteine => L-Methionine. S-Methyl-L-methionine + L-Homocysteine <=> 2 L-Methionine (R11063, EC 2.1.1.10). Catalysed by homocysteine S-methyltransferase: mmuM (KFV11_02170).
- O-Acetyl-L-homoserine => L-Homocysteine. O-Acetyl-L-homoserine + Thiosulfate + Thioredoxin + H+ <=> L-Homocysteine + Sulfite + Thioredoxin disulfide + Acetate (R02026). Catalysed by cystathionine gamma-synthase: KFV11_00520.
- O-Acetyl-L-homoserine => L-Cystathionine. O-Acetyl-L-homoserine + L-Cysteine <=> L-Cystathionine + Acetate (R03217, EC 2.5.1.48). Catalysed by cystathionine gamma-synthase: KFV11_00520.
- O-Succinyl-L-homoserine => 2-Oxobutanoate. O-Succinyl-L-homoserine + H2O <=> 2-Oxobutanoate + Succinate + Ammonia (R00999, EC 2.5.1.48). Catalysed by cystathionine gamma-synthase: KFV11_00520.
- 2-Oxobutanoate <=> (S)-2-Aminobutanoate. (S)-2-Aminobutanoate + 2-Oxoglutarate <=> 2-Oxobutanoate + L-Glutamate (R10991, EC 2.6.1.42). Catalysed by branched-chain amino acid aminotransferase: KFV11_10660.
- O-Succinyl-L-homoserine => L-Homocysteine. O-Succinyl-L-homoserine + Hydrogen sulfide <=> L-Homocysteine + Succinate (R01288, EC 2.5.1.48). Catalysed by cystathionine gamma-synthase: KFV11_00520.
- L-Cysteine <=> Pyruvate. L-Cysteine + H2O <=> Hydrogen sulfide + Pyruvate + Ammonia (R00782, EC 4.4.1.1, 4.4.1.13). Catalysed by cysteine-S-conjugate beta-lyase: KFV11_00525; cystathionine gamma-lyase / homocysteine desulfhydrase: KFV11_10180.
- 3-Sulfino-L-alanine => 3-Sulfinylpyruvate. 3-Sulfino-L-alanine + 2-Oxoglutarate <=> 3-Sulfinylpyruvate + L-Glutamate (R02619, EC 2.6.1.1). Catalysed by aspartate aminotransferase: KFV11_06070.
- Mercaptopyruvate => 3-Mercaptolactate. 3-Mercaptolactate + NAD+ <=> Mercaptopyruvate + NADH + H+ (R03104, EC 1.1.1.27). Catalysed by L-lactate dehydrogenase: KFV11_00950.
- L-Cysteine <=> Mercaptopyruvate. L-Cysteine + 2-Oxoglutarate <=> Mercaptopyruvate + Glutamate (R00896, EC 2.6.1.1). Catalysed by aspartate aminotransferase: KFV11_06070.
- L-Cysteate <=> 3-Sulfopyruvate. L-Cysteate + 2-Oxoglutarate <=> 3-Sulfopyruvate + L-Glutamate (R02433, EC 2.6.1.1). Catalysed by aspartate aminotransferase: KFV11_06070.
- L-Cystine => Thiocysteine. L-Cystine + H2O <=> Pyruvate + Ammonia + Thiocysteine (R02408, EC 4.4.1.1, 4.4.1.13). Catalysed by cysteine-S-conjugate beta-lyase: KFV11_00525; cystathionine gamma-lyase / homocysteine desulfhydrase: KFV11_10180.
- L-Serine => Dehydroalanine. L-Serine <=> Dehydroalanine + H2O (R00590, EC 4.3.1.17). Catalysed by L-serine dehydratase: sdaAB (KFV11_04530), sdaAA (KFV11_04535).
- O-Phospho-L-serine => L-Cysteine. O-Phospho-L-serine + Hydrogen sulfide <=> L-Cysteine + Orthophosphate (R07274, EC 2.5.1.47). Catalysed by cysteine synthase: cysK.
- L-Methionine S-oxide => L-Methionine. L-Methionine + Thioredoxin disulfide + H2O <=> L-Methionine S-oxide + Thioredoxin (R02025, EC 1.8.4.14). Catalysed by L-methionine (R)-S-oxide reductase: KFV11_07870.

## Modules complete in this genome
- Cysteine biosynthesis, serine => cysteine (M00021)
- Methionine salvage pathway (M00034)
